LTA
Organism: Homo sapiens
Evidence: text mining, prediction, high-throughput screens or automatic expansion of pathway diagrams; not curated as such by hand
Identifier: P01374
Protein name: Lymphotoxin-alpha

Text-mined or predicted regulation:
NFKB1 complex induces transcription of LTA [ExTRI, GEREDB; PMID 10721723, 14523478, 19126379, 2104232, 22178270, 8139045]
NFKB1+NFKB2 complex induces transcription of LTA [ExTRI, GEREDB; PMID 10721723, 14523478, 19126379, 2104232, 22178270, 8139045]
NFKB1+REL complex induces transcription of LTA [ExTRI, GEREDB; PMID 10721723, 14523478, 19126379, 2104232, 22178270, 8139045]
NFKB1+RELA complex induces transcription of LTA [ExTRI, GEREDB; PMID 10721723, 14523478, 19126379, 2104232, 22178270, 8139045]
NFKB1+RELB complex induces transcription of LTA [ExTRI, GEREDB; PMID 10721723, 14523478, 19126379, 2104232, 22178270, 8139045]
NFKB2 complex induces transcription of LTA [ExTRI, GEREDB; PMID 10721723, 14523478, 19126379, 2104232, 22178270, 8139045]
NFKB2+REL complex induces transcription of LTA [ExTRI, GEREDB; PMID 10721723, 14523478, 19126379, 2104232, 22178270, 8139045]
NFKB2+RELA complex induces transcription of LTA [ExTRI, GEREDB; PMID 10721723, 14523478, 19126379, 2104232, 22178270, 8139045]
NFKB2+RELB complex induces transcription of LTA [ExTRI, GEREDB; PMID 10721723, 14523478, 19126379, 2104232, 22178270, 8139045]
REL complex induces transcription of LTA [ExTRI, GEREDB; PMID 10721723, 14523478, 19126379, 2104232, 22178270, 8139045]
RELA complex induces transcription of LTA [ExTRI, GEREDB; PMID 10721723, 14523478, 19126379, 2104232, 22178270, 8139045]
RELA+RELB complex induces transcription of LTA [ExTRI, GEREDB; PMID 10721723, 14523478, 19126379, 2104232, 22178270, 8139045]
RELB complex induces transcription of LTA [ExTRI, GEREDB; PMID 10721723, 14523478, 19126379, 2104232, 22178270, 8139045]
REL+RELA complex induces transcription of LTA [ExTRI, GEREDB; PMID 10721723, 14523478, 19126379, 2104232, 22178270, 8139045]
REL+RELB complex induces transcription of LTA [ExTRI, GEREDB; PMID 10721723, 14523478, 19126379, 2104232, 22178270, 8139045]
SP1 (Transcription factor Sp1) induces transcription of LTA [ExTRI; PMID 10721723, 8139045]
CTCF (Transcriptional repressor CTCF) induces transcription of LTA [ExTRI; PMID 22354988]
JUN (Transcription factor Jun) induces transcription of LTA [ExTRI; PMID 9541574]
MYC (Myc proto-oncogene protein) induces transcription of LTA [ExTRI; PMID 7906953]
REL (Proto-oncogene c-Rel) induces transcription of LTA [ExTRI; PMID 18990758]
RELA (Transcription factor p65) induces transcription of LTA [ExTRI; PMID 22178270]
STAT5A (Signal transducer and activator of transcription 5A) induces transcription of LTA [ExTRI, GEREDB; PMID 9541574]
TFAP2A (Transcription factor AP-2-alpha) induces transcription of LTA [ExTRI; PMID 9632747]
TP53 (Cellular tumor antigen p53) induces transcription of LTA [ExTRI; PMID 21559665]
Transcription factors without a cited paper, each regulates transcription of LTA: E2F4, FOS, GATA2 [PAZAR, DoRothEA confidence D]